Proline biosynthesis in Desulfurococcus amylolyticus 1221n

Genome GCF_000020905.1 (Crenarchaeota); 1 of 4 orthologous groups present.

- ProC, Pyrroline-5-carboxylate reductase (COG0345; EC 1.5.1.2): DKAM_RS07690 (WP_048058915.1, 166 aa)
Not found in this genome: ProB (COG0263), ProA (COG0014), OCDMu (COG2423)
